Agmatine biosynthesis in Roseimaritima multifibrata

Class: Amine and polyamine biosynthesis. Proteins placed by automatic annotation (unreviewed entries).

Sub-pathway: agmatine from L-arginine
Step 1 of 1: arginine decarboxylase (EC 4.1.1.19). Genes: speA (FF011L_39760, A0A517MJX8)
  L-arginine + H(+) = agmatine + CO2 [RHEA:17641]
